Urea degradation in Pseudomonas mosselii

Class: Nitrogen metabolism. Proteins placed by automatic annotation (unreviewed entries).

Sub-pathway: CO(2) and NH(3) from urea (urease route)
Step 1 of 1: urease (EC 3.5.1.5). Genes: ureC (FEM01_00595, A0A5R8ZG13), ureB (FEM01_00590, A0A5R8ZHW3), ureA (FEM01_00585, A0A5R8ZIQ7)
  urea + 2 H2O + H(+) = hydrogencarbonate + 2 NH4(+) [RHEA:20557]
